Pentose phosphate pathway - Aristolochia californica
KEGG pathway acak00030
Organism: Aristolochia californica (Eukaryotes > Plants > other Core angiosperms > Birthwort family)
Derived from the reference map by orthology, which does not show that the pathway is active here.
Only part of this genome's gene assignments is listed here.
Class: Metabolism > Carbohydrate metabolism

[Pentose phosphate pathway, oxidative phase, glucose-6P => ribulose-5P (module M00006, complete in this genome)]
1. beta-D-Glucose 6-phosphate => D-Glucono-1,5-lactone 6-phosphate. beta-D-Glucose 6-phosphate + NADP+ <=> D-Glucono-1,5-lactone 6-phosphate + NADPH + H+ (R02736, EC 1.1.1.363, 1.1.1.49). Catalysed by glucose-6-phosphate 1-dehydrogenase: 137952848, 137955602. Alternatively: beta-D-Glucose 6-phosphate + NAD+ <=> D-Glucono-1,5-lactone 6-phosphate + NADH + H+ (R10907, EC 1.1.1.363). Catalysed by glucose-6-phosphate 1-dehydrogenase: 137952848, 137955602.
2. D-Glucono-1,5-lactone 6-phosphate => 6-Phospho-D-gluconate. D-Glucono-1,5-lactone 6-phosphate + H2O <=> 6-Phospho-D-gluconate (R02035, EC 3.1.1.31). Catalysed by 6-phosphogluconolactonase: 137934462.
3. 6-Phospho-D-gluconate => D-Ribulose 5-phosphate. 6-Phospho-D-gluconate + NADP+ <=> D-Ribulose 5-phosphate + CO2 + NADPH + H+ (R01528, EC 1.1.1.44). Catalysed by 6-phosphogluconate dehydrogenase: 137944063. Alternatively: 6-Phospho-D-gluconate + NAD+ <=> D-Ribulose 5-phosphate + CO2 + NADH + H+ (R10221, EC 1.1.1.343). Catalysed by 6-phosphogluconate dehydrogenase: 137944063.

[Pentose phosphate pathway, non-oxidative phase, fructose-6P => ribose-5P (module M00007, complete in this genome)]
1. D-Fructose 6-phosphate + D-Glyceraldehyde 3-phosphate <=> D-Erythrose 4-phosphate + D-Xylulose 5-phosphate (R01067, EC 2.2.1.1). Catalysed by transketolase: 137943784.
2. D-Erythrose 4-phosphate + D-Fructose 6-phosphate <=> Sedoheptulose 7-phosphate + D-Glyceraldehyde 3-phosphate. Sedoheptulose 7-phosphate + D-Glyceraldehyde 3-phosphate <=> D-Erythrose 4-phosphate + D-Fructose 6-phosphate (R08575, EC 2.2.1.2). Catalysed by transaldolase: 137961318.
3. Sedoheptulose 7-phosphate + D-Glyceraldehyde 3-phosphate <=> D-Ribose 5-phosphate + D-Xylulose 5-phosphate (R01641, EC 2.2.1.1). Catalysed by transketolase: 137943784.
4. D-Xylulose 5-phosphate <=> D-Ribulose 5-phosphate. Reaction R01529.
5. D-Ribulose 5-phosphate <=> D-Ribose 5-phosphate. D-Ribose 5-phosphate <=> D-Ribulose 5-phosphate (R01056, EC 5.3.1.6). Catalysed by ribose 5-phosphate isomerase A: 137937770.

[Pentose phosphate pathway (Pentose phosphate cycle) (module M00004, partly present)]
1. beta-D-Glucose 6-phosphate => D-Glucono-1,5-lactone 6-phosphate. Reaction R02736 (137952848, 137955602), as in step 1 of module M00006. Alternatively: Reaction R10907 (137952848, 137955602), as in step 1 of module M00006.
2. D-Glucono-1,5-lactone 6-phosphate => 6-Phospho-D-gluconate. Reaction R02035 (137934462), as in step 2 of module M00006.
3. 6-Phospho-D-gluconate => D-Ribulose 5-phosphate. Reaction R01528 (137944063), as in step 3 of module M00006. Alternatively: Reaction R10221 (137944063), as in step 3 of module M00006.
4. D-Ribulose 5-phosphate <=> D-Xylulose 5-phosphate. Reaction R01529.
5. From the product of step 3: D-Ribulose 5-phosphate <=> D-Ribose 5-phosphate. Reaction R01056 (137937770), as in step 5 of module M00007.
6. D-Ribose 5-phosphate + D-Xylulose 5-phosphate <=> Sedoheptulose 7-phosphate + D-Glyceraldehyde 3-phosphate. Reaction R01641 (137943784), as in step 3 of module M00007.
7. Sedoheptulose 7-phosphate + D-Glyceraldehyde 3-phosphate <=> D-Erythrose 4-phosphate + D-Fructose 6-phosphate. Reaction R08575 (137961318), as in step 2 of module M00007.
8. D-Erythrose 4-phosphate + D-Xylulose 5-phosphate <=> D-Fructose 6-phosphate + D-Glyceraldehyde 3-phosphate. Reaction R01067 (137943784), as in step 1 of module M00007.
9. D-Fructose 6-phosphate <=> alpha-D-Glucose 6-phosphate. alpha-D-Glucose 6-phosphate <=> D-Fructose 6-phosphate (R13199, EC 5.3.1.9). Catalysed by glucose-6-phosphate isomerase: 137941661.
10. alpha-D-Glucose 6-phosphate <=> beta-D-Glucose 6-phosphate (R02739, EC 5.3.1.9). Catalysed by glucose-6-phosphate isomerase: 137941661.

[Further reactions]
- D-Fructose 6-phosphate => D-Fructose 1,6-bisphosphate. ATP + D-Fructose 6-phosphate <=> ADP + D-Fructose 1,6-bisphosphate (R00756, EC 2.7.1.11). Catalysed by 6-phosphofructokinase 1: 137937479, 137941426, 137947935, 137950023.
- D-Fructose 1,6-bisphosphate <=> D-Glyceraldehyde 3-phosphate. D-Fructose 1,6-bisphosphate <=> Glycerone phosphate + D-Glyceraldehyde 3-phosphate (R01068, EC 4.1.2.13). Catalysed by fructose-bisphosphate aldolase, class I: 137935919, 137938735, 137941403, 137943888, 137944851, 137955475.
- D-Fructose 6-phosphate <=> D-Fructose 1,6-bisphosphate. Diphosphate + D-Fructose 6-phosphate <=> Orthophosphate + D-Fructose 1,6-bisphosphate (R00764, EC 2.7.1.90). Catalysed by diphosphate-dependent phosphofructokinase: 137934501, 137938720.
- alpha-D-Glucose 6-phosphate <=> beta-D-Fructose 6-phosphate (R02740, EC 5.3.1.9). Catalysed by glucose-6-phosphate isomerase: 137941661.
- D-Gluconic acid => 6-Phospho-D-gluconate. ATP + D-Gluconic acid <=> ADP + 6-Phospho-D-gluconate (R01737, EC 2.7.1.12). Catalysed by gluconokinase: 137934403.
- D-Ribose <=> D-Ribose 5-phosphate. ATP + D-Ribose <=> ADP + D-Ribose 5-phosphate (R01051, EC 2.7.1.15). Catalysed by ribokinase: 137962359.
- Deoxyribose <=> 2-Deoxy-D-ribose 5-phosphate. 2-Deoxy-D-ribose 5-phosphate + ADP <=> Deoxyribose + ATP (R02750, EC 2.7.1.15). Catalysed by ribokinase: 137962359.

[Modules complete in this genome]
- Pentose phosphate pathway, oxidative phase, glucose-6P => ribulose-5P (M00006)
- Pentose phosphate pathway, non-oxidative phase, fructose-6P => ribose-5P (M00007)
